EMBL GEMs Desulfobacter postgatei 2ac9: Sulfur metabolism
Organism: Desulfobacter postgatei 2ac9
5 reactions and 2 genes.
The model file names no subsystems; reactions are grouped by the subsystem or pathway that their identifiers have in BiGG, VMH, KEGG or MetaCyc, so a group may be only a fragment of its pathway.

1. Metanesulfonate reductase  NADPH2 (MSULR), EC 1.8.2.2
   3 H2O + 3 NADP+ + Methanethiol ⇌ 4 H+ + Methanesulfonate + 3 NADPH  (cytosol)

2. Sulfite reductase (menaquinol) periplasmic (SULR2pp)
   3 Menaquinol 8 [cytosol] + 2 H+ [periplasm] + Sulfite [periplasm] → 3 Menaquinone 8 [cytosol] + 3 H2O [periplasm] + Hydrogen sulfide [periplasm]

3. Thiosulfate Reductase (TSULR3e), EC 2.8.1.3
   2 Reduced glutathione + Thiosulfate ⇌ Oxidized glutathione + Hydrogen sulfide + Sulfite  (cytosol)

4. Sulfite reductase (ferredoxin dependent) (SULR3)
   8 H+ + Sulfite + 3 Ferredoxin (reduced form 4:2) → 3 H2O + Hydrogen sulfide + 3 Ferredoxin (oxidized form 4:2)  (cytosol)
   Genes: WP_004071128.1 and WP_004071195.1

5. Sulfite reductase (NADPH2) (SULRi), EC 1.8.1.2
   5 H+ + 3 NADPH + Sulfite → 3 H2O + Hydrogen sulfide + 3 NADP+  (cytosol)
   Genes: WP_004071128.1 and WP_004071195.1

Genes: WP_004071128.1, WP_004071195.1